Phosphatidylethanolamine biosynthesis in Poecilia reticulata

Class: Phospholipid metabolism. Proteins placed by automatic annotation (unreviewed entries).

Sub-pathway: phosphatidylethanolamine from CDP-diacylglycerol
Step 2 of 2: phosphatidylserine decarboxylase (EC 4.1.1.65). Genes: PISD (A0A3P9PSH5)
  a 1,2-diacyl-sn-glycero-3-phospho-L-serine + H(+) = a 1,2-diacyl-sn-glycero-3-phosphoethanolamine + CO2 [RHEA:20828]

Not placed at a step:
Other members. Genes: ENSPREG00000000432.1 (A0A3P9MTL1), ENSPREG00000002214.1 (A0A3P9N0H0)
